RNA degradation - Sulfitobacter indolifex
KEGG pathway sinl03018
Organism: Sulfitobacter indolifex (Prokaryotes > Bacteria > Alphaproteobacteria > Sulfitobacter)
Derived from the reference map by orthology, which does not show that the pathway is active here.
Class: Genetic Information Processing > Folding, sorting and degradation

Genes
  rppH_2 (DSM14862_03123): RNA pyrophosphohydrolase [K08311; EC 3.6.1.-]
  rne (DSM14862_01580): Ribonuclease E [K08300; EC 3.1.26.12]
  eno (DSM14862_01642): Enolase [K01689; EC 4.2.1.11]
  pnp (DSM14862_00424): Polyribonucleotide nucleotidyltransferase [K00962; EC 2.7.7.8]
  rhlE_2 (DSM14862_01637): ATP-dependent RNA helicase RhlE [K11927; EC 5.6.2.7]
  rnr (DSM14862_03192): Ribonuclease R [K12573; EC 3.1.13.1]
  deaD (DSM14862_03100): ATP-dependent RNA helicase DeaD [K05592; EC 5.6.2.7]
  recQ_2 (DSM14862_03153): ATP-dependent DNA helicase RecQ [K03654; EC 5.6.2.4]
  rho (DSM14862_00078): Transcription termination factor Rho [K03628]
  rnj1 (DSM14862_01188): Ribonuclease J 1 [K12574; EC 3.1.-.-]
  dnaK_1 (DSM14862_00025): Chaperone protein DnaK [K04043]
  groL1 (DSM14862_00682): 60 kDa chaperonin 1 [K04077; EC 5.6.1.7]
  hfq (DSM14862_01400): RNA-binding protein Hfq [K03666]
  ppk (DSM14862_00938): Polyphosphate kinase [K00937; EC 2.7.4.1]
  DSM14862_01368: Polyphosphate:NDP phosphotransferase 3 [K22468; EC 2.7.4.34]
  cca (DSM14862_00056): CCA-adding enzyme [K00970; EC 2.7.7.19]
